MapMan bin: Lipid metabolism > phytosterol biosynthesis > plant sterol pathway
Species: Oropetium thomaeum
Database: MapMan bin assignment (PLAZA 5.0)
Identifier: 5.5.1
Parent bin: Lipid metabolism > phytosterol biosynthesis
Child terms with annotated genes: Lipid metabolism > phytosterol biosynthesis > plant sterol pathway > sterol C-24 methyltransferase (1); Lipid metabolism > phytosterol biosynthesis > plant sterol pathway > sterol delta14 reductase (1); Lipid metabolism > phytosterol biosynthesis > plant sterol pathway > sterol delta8-delta7 isomerase (2); Lipid metabolism > phytosterol biosynthesis > plant sterol pathway > delta7-sterol C-5 desaturase (1); Lipid metabolism > phytosterol biosynthesis > plant sterol pathway > sterol delta7 reductase (1); Lipid metabolism > phytosterol biosynthesis > plant sterol pathway > sterol delta24 reductase (1)

Lipid metabolism > phytosterol biosynthesis > plant sterol pathway > sterol C-24 methyltransferase (1):
Ot_Chr7_g04784

Lipid metabolism > phytosterol biosynthesis > plant sterol pathway > sterol delta14 reductase (1):
Ot_Chr2_gn32159

Lipid metabolism > phytosterol biosynthesis > plant sterol pathway > sterol delta8-delta7 isomerase (2):
Ot_Chr9_g20387, Ot_Chr3_gn34073

Lipid metabolism > phytosterol biosynthesis > plant sterol pathway > delta7-sterol C-5 desaturase (1):
Ot_Chr3_g07047

Lipid metabolism > phytosterol biosynthesis > plant sterol pathway > sterol delta7 reductase (1):
Ot_Chr1_g11156

Lipid metabolism > phytosterol biosynthesis > plant sterol pathway > sterol delta24 reductase (1):
Ot_Un1_g16456
